Organism: Cardinalis cardinalis. Proteins placed by automatic annotation (unreviewed entries).

Sub-pathway: nicotinamide D-ribonucleotide from 5-phospho-alpha-D-ribose 1-diphosphate and nicotinamide
Step 1 of 1: nicotinamide phosphoribosyltransferase (EC 2.4.2.12). Genes: Nampt (CARCAR_R02094, A0A7K5M6G5)
  beta-nicotinamide D-ribonucleotide + diphosphate = 5-phospho-alpha-D-ribose 1-diphosphate + nicotinamide + H(+) [RHEA:16149]

Sub-pathway: nicotinate D-ribonucleotide from nicotinate
Step 1 of 1: nicotinate phosphoribosyltransferase (EC 6.3.4.21). Genes: Naprt (CARCAR_R05855, A0A7K5M6B1)
  5-phospho-alpha-D-ribose 1-diphosphate + nicotinate + ATP + H2O = nicotinate beta-D-ribonucleotide + ADP + phosphate + diphosphate [RHEA:36163]

Sub-pathway: deamido-NAD(+) from nicotinate D-ribonucleotide
Step 1 of 1: nicotinate-nucleotide adenylyltransferase (EC 2.7.7.18); nicotinamide-nucleotide adenylyltransferase (EC 2.7.7.1). Genes: Nmnat1 (CARCAR_R04575, A0A7K5MC48), Nmnat3 (CARCAR_R09311, A0A7K5MTS0)
  nicotinate beta-D-ribonucleotide + ATP + H(+) = deamido-NAD(+) + diphosphate [RHEA:22860]
  beta-nicotinamide D-ribonucleotide + ATP + H(+) = diphosphate + NAD(+) [RHEA:21360]

Not placed at a step:
Other members. Genes: Nadsyn1 (CARCAR_R12944, A0A7K5M2V1)

Pathway: NAD(+) biosynthesis (cofactor biosynthesis) in Cardinalis cardinalis.
